Tetrahydrofolate biosynthesis in Pedobacter antarcticus 4BY

Class: Cofactor biosynthesis. Proteins placed by automatic annotation (unreviewed entries).

Sub-pathway: 5,6,7,8-tetrahydrofolate from 7,8-dihydrofolate
Step 1 of 1: dihydrofolate reductase (EC 1.5.1.3). Genes: N180_20235 (A0A081PDT8)
  (6S)-5,6,7,8-tetrahydrofolate + NADP(+) = 7,8-dihydrofolate + NADPH + H(+) [RHEA:15009]

Not placed at a step:
Other members. Genes: N180_05270 (A0A081PIV9)
